# Co-factor and vitamine metabolism > molybdenum cofactor;hormone metabolism

Organism: Chlamydomonas reinhardtii
Source: MapMan bin assignment (MapMan 3, JGI v5.5)

Co-factor and vitamine metabolism > molybdenum cofactor;hormone metabolism > abscisic acid (1):
- CHLRE_03g152000v5 (uncharacterized protein)

Parent bin: Co-factor and vitamine metabolism
Child terms with annotated genes: Co-factor and vitamine metabolism > molybdenum cofactor;hormone metabolism > abscisic acid (1)
